Organism: Capsicum annuum
Source: MapMan bin assignment (PLAZA 5.0)

Genes assigned to this bin (6):
CAN.G326.9, CAN.G405.1, CAN.G394.56, CAN.G1725.3, CAN.G739.12, CAN.G111.42

MapMan bin: External stimuli response > toxic compounds > heavy metal > metallothionein
Identifier: 26.7.1.1
Parent bin: External stimuli response > toxic compounds > heavy metal
